Valine, leucine and isoleucine degradation in Alkalibacterium subtropicum DSM 23664
Subsystem of EMBL GEMs Alkalibacterium subtropicum DSM 23664, a genome-scale metabolic model of Alkalibacterium subtropicum DSM 23664. It holds 6 reactions and 5 genes.
The model file names no subsystems; reactions are grouped by the subsystem or pathway that their identifiers have in BiGG, VMH, KEGG or MetaCyc, so a group may be only a fragment of its pathway.

- H2O + Trans-2-Methylbut-2-enoyl-CoA <-> (S)-3-Hydroxy-2-methylbutyryl-CoA in the cytosol. 2 Methylprop 2 enoyl CoA  2 Methylbut 2 enoyl CoA (EC 4.2.1.17), no gene assigned.
- NAD+ + (S)-3-Hydroxy-2-methylbutyryl-CoA <-> H+ + NADH + 2-Methyl-3-acetoacetyl-CoA in the cytosol. 3 hydroxyacyl CoA dehydrogenase  2 Methylacetoacetyl CoA (EC 1.1.1.35), no gene assigned.
- CoA + 2-Methyl-3-acetoacetyl-CoA -> Acetyl-CoA + Propanoyl-CoA in the cytosol. 2-Methylacetyl-CoA thiolase (EC 2.3.1.9), encoded by WP_091528397.1.
- 4-Methyl-2-oxopentanoate + CoA + NAD+ -> CO2 + NADH + Isovaleryl-CoA in the cytosol. 2-oxoisovalerate dehydrogenase (acylating; 4-methyl-2-oxopentaoate) (EC 1.2.1.25), encoded by WP_091529679.1 and WP_091529682.1 and WP_091529686.1 and WP_091529903.1.
- 3-Methyl-2-oxobutanoate + CoA + NAD+ -> CO2 + NADH + Isobutyryl-CoA in the cytosol. 2-oxoisovalerate dehydrogenase (acylating; 3-methyl-2-oxobutanoate) (EC 1.2.1.25), encoded by WP_091529679.1 and WP_091529682.1 and WP_091529686.1 and WP_091529903.1.
- (S)-3-Methyl-2-oxopentanoate + CoA + NAD+ -> CO2 + NADH + 2-Methylbutanoyl-CoA in the cytosol. 2-oxoisovalerate dehydrogenase (acylating; 3-methyl-2-oxopentanoate) (EC 1.2.1.25), encoded by WP_091529679.1 and WP_091529682.1 and WP_091529686.1 and WP_091529903.1.

Genes: WP_091528397.1, WP_091529679.1, WP_091529682.1, WP_091529686.1, WP_091529903.1